Protein lipoylation via endogenous pathway in Lentzea aerocolonigenes

Class: Protein modification. Proteins placed by automatic annotation (unreviewed entries).

Sub-pathway: protein N(6)-(lipoyl)lysine from octanoyl-[acyl-carrier-protein]
Step 1 of 2: lipoyl(octanoyl) transferase (EC 2.3.1.181). Genes: lipB (UK23_00470, A0A0F0HE96)
  octanoyl-[ACP] + L-lysyl-[protein] = N(6)-octanoyl-L-lysyl-[protein] + holo-[ACP] + H(+) [RHEA:17665]
Step 2 of 2: lipoyl synthase (EC 2.8.1.8). Genes: lipA (UK23_00265, A0A0F0HIA3)
  [[Fe-S] cluster scaffold protein carrying a second [4Fe-4S](2+) cluster] + N(6)-octanoyl-L-lysyl-[protein] + 2 oxidized [2Fe-2S]-[ferredoxin] + 2 S-adenosyl-L-methionine + 4 H(+) = [[Fe-S] cluster scaffold protein] + N(6)-[(R)-dihydrolipoyl]-L-lysyl-[protein] + 4 Fe(3+) + 2 hydrogen sulfide + 2 5'-deoxyadenosine + 2 L-methionine + 2 reduced [2Fe-2S]-[ferredoxin] [RHEA:16585]
